Organism: Falco tinnunculus. Proteins placed by automatic annotation (unreviewed entries).

Member: phosphatidylinositol N-acetylglucosaminyltransferase (EC 2.4.1.198). Genes: ENSFTIG00000002489.1 (A0A8C4TUP2)
  a 1,2-diacyl-sn-glycero-3-phospho-(1D-myo-inositol) + UDP-N-acetyl-alpha-D-glucosamine = a 6-(N-acetyl-alpha-D-glucosaminyl)-1-(1,2-diacyl-sn-glycero-3-phospho)-1D-myo-inositol + UDP + H(+) [RHEA:14789]
Other members. Genes: ENSFTIG00000000816.1 (A0A8C4TNZ5), ENSFTIG00000000158.1 (A0A8C4TPQ7), ENSFTIG00000001835.1 (A0A8C4TUH5), ENSFTIG00000003416.1 (A0A8C4U3I6), ENSFTIG00000004719.1 (A0A8C4U7T4), ENSFTIG00000006744.1 (A0A8C4U9P7), ENSFTIG00000006600.1 (A0A8C4UAV9), ENSFTIG00000006882.1 (A0A8C4UBY0), ENSFTIG00000009804.1 (A0A8C4UL74), ENSFTIG00000013275.1 (A0A8C4V0Z8), ENSFTIG00000014309.1 (A0A8C4V3N2), ENSFTIG00000014729.1 (A0A8C4V9T7), ENSFTIG00000009732.1 (A0A8C4XQH0), ENSFTIG00000015877.1 (A0A8C4XVF5), ENSFTIG00000015974.1 (A0A8C4XVI3)

Pathway: glycosylphosphatidylinositol-anchor biosynthesis (glycolipid biosynthesis) in Falco tinnunculus.
